Organism: Lucilia cuprina. Proteins placed by automatic annotation (unreviewed entries).

Other members. Genes: FF38_10901 (A0A0L0CM47)

Pathway: protein neddylation (protein modification) in Lucilia cuprina.
